Type II secretion/Type IV pili in Tateyamaria omphalii DOK1-4

Genome GCF_001969365.1 (Alphaproteobacteria); 9 of 27 orthologous groups present.

- GspD, Type II/type III secretion systems/type IV pilus secretin GspD/PulD/PilQ/YscC/InvG/EscC/HrcC,GspD/ SctC family (COG1450): BWR18_RS20845 (WP_076630867.1, 648 aa)
- GspE, Type II secretion system/type IV pilus assembly ATPase GspE/PulE/PilB (COG2804): BWR18_RS20840 (WP_076630815.1, 486 aa)
- GspF, Type II secretion system/type IV pilus membrane platform protein GspF/PulF/PilC (COG1459): BWR18_RS20835 (WP_076630813.1, 405 aa)
- GspO, Type II secretion system/type IV prepilin peptidase GspO/PulO/PilD (COG1989): BWR18_RS20895 (WP_172839443.1, 257 aa)
- GspO, Type II secretion system/type IV prepilin peptidase GspO/PulO/PilD (COG2165): BWR18_RS20890 (WP_083957989.1, 156 aa)
- PulJ, Type II secretion system protein PulJ/XcpW (COG4795): BWR18_RS20875 (WP_076630828.1, 224 aa)
- PilF, Type IV pilus assembly pilotin PilF, contains TPR repeats (COG3063): BWR18_RS11805 (WP_076630282.1, 569 aa)
- PilJ, PilJ domain of type IV pilus chemoreceptor PilJ (COG6004): BWR18_RS02980 (WP_083957623.1, 263 aa)
- PilV, Type IV pilus minor pilin/pseudopilin PilV (COG4967): BWR18_RS20880 (WP_157598972.1, 119 aa)
Not found in this genome: EpsS (COG6003), FimT (COG4970), GspC (COG3031), GspL (COG4972), GspM (COG3166), GspN (COG6001), GspS (COG6002), ComE (COG4796), PilO (COG3167), FimV (COG3170), PilA (COG4969), PilE (COG4968), PilT (COG2805), PilW (COG4966), PilX (COG4726), PilY1 (COG3419), PilX2 (COG6006), PilY2 (COG6005)
